Tricarboxylic acid cycle in Micromonospora arborensis

Class: Carbohydrate metabolism. Proteins placed by automatic annotation (unreviewed entries).

Sub-pathway: (S)-malate from fumarate
Step 1 of 1: fumarate hydratase (EC 4.2.1.2). Genes: aspA (C7C45_12345, A0A318NK50)
  (S)-malate = fumarate + H2O [RHEA:12460]

Sub-pathway: isocitrate from oxaloacetate
Step 1 of 2: citrate synthase (unknown stereospecificity) (EC 2.3.3.16); citrate (Si)-synthase (EC 2.3.3.1). Genes: C7C45_28170 (A0A318NGK9)
  oxaloacetate + acetyl-CoA + H2O = citrate + CoA + H(+) [RHEA:16845]
Step 2 of 2: aconitate hydratase (EC 4.2.1.3). Genes: acnA (C7C45_30180, A0A318NF44), acnA (C7C45_03570, A0A318NSV0)
  citrate = D-threo-isocitrate [RHEA:10336]

Sub-pathway: succinyl-CoA from 2-oxoglutarate (dehydrogenase route)
Step 1 of 1: dihydrolipoyllysine-residue succinyltransferase (EC 2.3.1.61); oxoglutarate dehydrogenase (succinyl-transferring) (EC 1.2.4.2). Genes: kgd (C7C45_01055, A0A318NR72)
  N(6)-[(R)-dihydrolipoyl]-L-lysyl-[protein] + succinyl-CoA = N(6)-[(R)-S(8)-succinyldihydrolipoyl]-L-lysyl-[protein] + CoA [RHEA:15213]
  N(6)-[(R)-lipoyl]-L-lysyl-[protein] + 2-oxoglutarate + H(+) = N(6)-[(R)-S(8)-succinyldihydrolipoyl]-L-lysyl-[protein] + CO2 [RHEA:12188]

Sub-pathway: succinate from succinyl-CoA (ligase route)
Step 1 of 1: succinate--CoA ligase (ADP-forming) (EC 6.2.1.5); succinate--CoA ligase (GDP-forming) (EC 6.2.1.4). Genes: sucD (C7C45_07990, A0A318NLK7), sucC (C7C45_07995, A0A318NQK3)
  succinate + ATP + CoA = succinyl-CoA + ADP + phosphate [RHEA:17661]
  GTP + succinate + CoA = succinyl-CoA + GDP + phosphate [RHEA:22120]

Not placed at a step:
Other members. Genes: C7C45_17125 (A0A318NM34)
